One subsystem of EMBL GEMs Capnocytophaga cynodegmi DSM 19736 E6447, a genome-scale metabolic model of Capnocytophaga cynodegmi DSM 19736 E6447: 9 reactions and 11 genes.
The model file names no subsystems; reactions are grouped by the subsystem or pathway that their identifiers have in BiGG, VMH, KEGG or MetaCyc, so a group may be only a fragment of its pathway.

- Coenzyme A + S Succinyldihydrolipoamide -> Succinyl-CoA + Dihydrolipoamide in the cytosol. Oxoglutarate dehydrogenase (dihydrolipoamide S-succinyltransferase) (EC 2.3.1.61), encoded by WP_018279662.1.
- ATP + Coenzyme A + Succinate <-> ADP + Phosphate + Succinyl-CoA in the cytosol. Succinyl-CoA synthetase (ADP-forming) (EC 6.2.1.5), encoded by WP_018279363.1 and WP_018280007.1.
- Fumarate + H2O <-> L-Malate in the cytosol. Fumarase (EC 4.2.1.2), encoded by WP_018278361.1.
- L-Malate + Nicotinamide adenine dinucleotide <-> H+ + Nicotinamide adenine dinucleotide - reduced + Oxaloacetate in the cytosol. Malate dehydrogenase (EC 1.1.1.37), encoded by WP_018280377.1.
- Acetyl-CoA + H2O + Oxaloacetate -> Citrate + Coenzyme A + H+ in the cytosol. Citrate synthase (EC 2.3.3.3), encoded by WP_018279206.1.
- Citrate <-> Isocitrate in the cytosol. Aconitase (EC 4.2.1.3), encoded by WP_018278128.1.
- Isocitrate + Nicotinamide adenine dinucleotide phosphate <-> 2-Oxoglutarate + CO2 + Nicotinamide adenine dinucleotide phosphate - reduced in the cytosol. Isocitrate dehydrogenase (NADP) (EC 1.1.1.42), encoded by WP_018279214.1.
- 2-Oxoglutarate + Coenzyme A + Nicotinamide adenine dinucleotide -> CO2 + Nicotinamide adenine dinucleotide - reduced + Succinyl-CoA in the cytosol. 2-Oxogluterate dehydrogenase (EC 2.3.1.61), encoded by WP_018278452.1 and WP_018279662.1 and WP_018279667.1.
- 2-Oxoglutarate + H+ -> CO2 + Succinic semialdehyde in the cytosol. 2 oxoglutarate decarboxylase (EC 4.1.1.71), encoded by WP_018279053.1.

Subsystem: Citric Acid Cycle